One subsystem of 285080.3 (emmamglass/ProbioticsAndWomensHealth), a genome-scale metabolic model of Cellulomonas septica: 29 reactions and 39 genes.
The model file names no subsystems; reactions are grouped by the subsystem or pathway that their identifiers have in BiGG, VMH, KEGG or MetaCyc, so a group may be only a fragment of its pathway.
Identifiers like daa:AKL17_0185 are KEGG genes, often of other species, which seem to stand in for this genome's matching genes.

reaction | equation | compartment | EC | gene rule | PMID
N2-acetyl-L-2,4-diaminobutanoate amidohydrolase | (2S)-2-acetamido-4-aminobutanoate + H2O <=> L-2,4-Diaminobutyrate + Acetate | cytosol | 3.5.1.-, 3.5.1.125 | daa:AKL17_0185 | -
L-2,4-diaminobutanoate carboxy-lyase | H+ + L-2,4-Diaminobutyrate => 1,3-Propanediamine + CO2 | cytosol | 4.1.1.86 | celh:GXP71_00700 | -
L-2,4-diaminobutyrate:2-oxoglutarate 4-aminotransferase | L-Glutamate + L-Aspartate4-semialdehyde <=> 2-Oxoglutarate + L-2,4-Diaminobutyrate | cytosol | 2.6.1.-, 2.6.1.76 | scu:SCE1572_25070 or mmob:F6R98_00885 | -
3Php Transaminase | 2-Oxoglutarate + phosphoserine <=> L-Glutamate + 3-Phosphonooxypyruvate | cytosol | 2.6.1.52 | celh:GXP71_12835 | -
Phosphoglycerate Dehydrogenase | NAD + 3-Phosphoglycerate <=> 3-Phosphonooxypyruvate + NADH + H+ | cytosol | 1.1.1.95 | cfi:Celf_1593 or bxe:Bxe_B1744 | -
Homoserine Dehydrogenase | L-Homoserine + NAD <=> L-Aspartate4-semialdehyde + NADH + H+ | cytosol | 1.1.1.3 | celh:GXP71_01780 | -
Homoserine Dehydrogenase | NADP + L-Homoserine <=> NADPH + H+ + L-Aspartate4-semialdehyde | cytosol | 1.1.1.3 | celh:GXP71_01780 | -
Aspartate-Semialdehyde Dehydrogenase | NADPH + H+ + 4-Phospho-L-aspartate <=> NADP + Phosphate + L-Aspartate4-semialdehyde | cytosol | 1.2.1.11 | celh:GXP71_14320 | -
Creatine amidinohydrolase | Creatine + H2O => Urea + Sarcosine | cytosol | 3.5.3.3 | cfn:CFAL_02435 or dva:DAD186_08130 | -
SARCOX-RXN | Sarcosine + H2O + O2 => H2O2 + Glycine + Formaldehyde | cytosol | 1.5.3.1 | celh:GXP71_11565 or celh:GXP71_10350 or celh:GXP71_14005 | -
Glycine-Cleavage Complex (Lipoylprotein), Mitochondrial | Lipoylprotein + Glycine + H+ <=> S-Aminomethyldihydrolipoylprotein + CO2 | cytosol | 1.4.4.2 | cfi:Celf_3728 or celh:GXP71_15860 | -
S-Aminomethyldihydrolipoylprotein:(6S)-Tetrahydrofolate Aminomethyltransferase (Ammonia-Forming) | Tetrahydrofolate + S-Aminomethyldihydrolipoylprotein <=> Dihydrolipolprotein + NH3 + 5-10-Methylenetetrahydrofolate | cytosol | 2.1.2.10 | nio:NITINOP_1918 or gbc:GbCGDNIH3_1824 or celh:GXP71_15855 | -
5,10-Methylenetetrahydrofolate:glycine hydroxymethyltransferase | L-Serine + Tetrahydrofolate <=> H2O + Glycine + 5-10-Methylenetetrahydrofolate | cytosol | 2.1.2.1 | celh:GXP71_10655 | -
Rxn0-5234.M.Chlamyexp.L-Allo-Threonine | L-Allothreonine <=> Glycine + Acetaldehyde | cytosol | 4.1.2.48, 4.1.2.49, 4.1.2.5 | celh:GXP71_06515 | -
Threonine Aldolase | L-Threonine <=> Glycine + Acetaldehyde | cytosol | 4.1.2.5 | celh:GXP71_06515 | -
dihydrolipoylprotein:NAD+ oxidoreductase | NAD + Dihydrolipolprotein <=> NADH + H+ + Lipoylprotein | cytosol | 1.8.1.4 | dru:Desru_3401 or scw:TU94_26040 or sacc:EYD13_11790 or celh:GXP71_07920 or atm:ANT_00050 | -
ATP:L-homoserine O-phosphotransferase | ATP + L-Homoserine => O-Phospho-L-homoserine + ADP + H+ | cytosol | 2.7.1.39 | this:HZT40_22850 or celh:GXP71_01790 | -
O-Phospho-L-homoserine phospho-lyase (adding water) | H2O + O-Phospho-L-homoserine => Phosphate + L-Threonine | cytosol | 4.2.3.1, 4.2.99.2 | celh:GXP71_01785 | -
L-serine dehydratase | L-Threonine => NH3 + 2-Oxobutyrate | cytosol | 4.3.1.19 | celh:GXP71_01075 | -
L-O-Phosphoserine phosphohydrolase | phosphoserine + H2O => Phosphate + L-Serine | cytosol | 3.1.3.3 | celh:GXP71_05380 | -
Tryptophan Synthase | L-Serine + Indoleglycerol phosphate <=> H2O + L-Tryptophan + Glyceraldehyde3-phosphate | cytosol | 4.2.1.20 | celh:GXP71_05080 or celh:GXP71_05895 or celh:GXP71_05900 | -
L-Serine Ammonia-Lyase | L-Serine => NH3 + Pyruvate | cytosol | 4.2.1.13, 4.3.1.17, 4.3.1.19 | celh:GXP71_01075 | -
L-Serine Hydro-Lyase (Adding Hydrogen Sulfide, L-Cysteine-Forming) | L-Serine + H+ + H2S <=> H2O + L-Cysteine | cytosol | 4.2.1.22 | celh:GXP71_01010 | -
CYSTATHIONINE-BETA-SYNTHASE-RXN | L-Serine + Homocysteine <=> H2O + (2R)-2-azaniumyl-4-{[(2R)-2-azaniumyl-2-carboxylatoethyl]sulfanyl}butanoate | cytosol | 4.2.1.22 | celh:GXP71_01010 | -
Aspartate Kinase | ATP + L-Aspartate <=> 4-Phospho-L-aspartate + ADP | cytosol | 2.7.2.4 | celh:GXP71_14325 | -
D-Glycerate Dehydrogenase | NAD + Glycerate <=> Hydroxypyruvate + NADH + H+ | cytosol | 1.1.1.26, 1.1.1.29, 1.1.1.81 | rrs:RoseRS_0216 | -
Betaine-Aldehyde Dehydrogenase | Betaine aldehyde + H2O + NAD <=> BET + NADH + 2 H+ | cytosol | 1.2.1.8 | lxy:O159_13180 | -
P-Cumic Alcohol:Nadp+ Oxidoreductase | H2O + NADP + Betaine aldehyde <=> NADPH + 2 H+ + BET | cytosol | 1.2.1.8 | lxy:O159_13180 | -
Aminoacetone:Oxygen Oxidoreductase(Deaminating) | Aminoacetone + H2O + O2 => NH3 + H2O2 + 2-Oxopropanal | cytosol | 1.4.3.21, 1.4.3.4 | agy:ATC03_00980 | -

Subsystem: Glycine, serine and threonine metabolism